Lipid IV(A) biosynthesis in Chryseobacterium phosphatilyticum

Class: Glycolipid biosynthesis. Proteins placed by automatic annotation (unreviewed entries).

Sub-pathway: lipid IV(A) from (3R)-3-hydroxytetradecanoyl-[acyl-carrier-protein] and UDP-N-acetyl-alpha-D-glucosamine
Step 2 of 6: UDP-3-O-acyl-N-acetylglucosamine deacetylase (EC 3.5.1.108); 3-hydroxyacyl-[acyl-carrier-protein] dehydratase (EC 4.2.1.59). Genes: lpxC (C1631_010570, A0A316XB54)
  a UDP-3-O-[(3R)-3-hydroxyacyl]-N-acetyl-alpha-D-glucosamine + H2O = a UDP-3-O-[(3R)-3-hydroxyacyl]-alpha-D-glucosamine + acetate [RHEA:67816]
  a (3R)-hydroxyacyl-[ACP] = a (2E)-enoyl-[ACP] + H2O [RHEA:13097]
Step 6 of 6: tetraacyldisaccharide 4'-kinase (EC 2.7.1.130). Genes: lpxK (C1631_008380, A0A316XA05)
  a lipid A disaccharide + ATP = a lipid IVA + ADP + H(+) [RHEA:67840]
